A KEGG organism pathway
Organism: Anaerocolumna cellulosilytica (Prokaryotes > Bacteria > Clostridia > Anaerocolumna)
Derived from the reference map by orthology, which does not show that the pathway is active here.

Interactions and regulation (reference wiring, genes placed by orthology):
  Key: -> activation, -| inhibition, => induced expression, =| repressed expression, --- binding, -+- dissociation, ..> indirect effect, -/- lost interaction, ... state change.
  Oxygen -> acsn021_05890 [ciaH]
  luxS is linked to R-THMF (relation type not given)
  spaK/acsn021_40900 [nisK]/acsn021_44000 [nisK] -> spaR/acsn021_40910 [nisR]/acsn021_43980 [nisR] (phosphorylation)
  spaR/acsn021_40910 [nisR]/acsn021_43980 [nisR] => spaK/acsn021_40900 [nisK]/acsn021_44000 [nisK]; spaR/acsn021_40910 [nisR]/acsn021_43980 [nisR]

Genes:
  luxS (acsn021_31670): S-ribosylhomocysteine lyase [K07173; EC 4.4.1.21]
  trpE (acsn021_21950): anthranilate synthase component I [K01657; EC 4.1.3.27]
  pabA (acsn021_21960): aminodeoxychorismate/anthranilate synthase component II [K01658; EC 4.1.3.27]
  acsn021_28870: phospho-2-dehydro-3-deoxyheptonate aldolase [K01626; EC 2.5.1.54]
  acsn021_13380: DNA-binding response regulator [K07667]
  acsn021_06930: DNA-binding response regulator [K07667]
  acsn021_38410: amino acid-binding protein [K01999]
  acsn021_38400: branched-chain amino acid ABC transporter permease [K01997]
  acsn021_38390: ABC transporter [K01998]
  acsn021_38380: ABC transporter ATP-binding protein [K01995]
  acsn021_38370: ABC transporter ATP-binding protein [K01996]
  acsn021_15790: hypothetical protein [K01728; EC 4.2.2.2]
  acsn021_24190: hypothetical protein [K01897; EC 6.2.1.3]
  acsn021_24230: long-chain-fatty-acid--CoA ligase [K01897; EC 6.2.1.3]
  acsn021_25770: Crp/Fnr family transcriptional regulator [K10914]
  acsn021_08550: hypothetical protein [K01218; EC 3.2.1.78]
  acsn021_18570: hypothetical protein [K01218; EC 3.2.1.78]
  ribD (acsn021_07310): riboflavin biosynthesis protein RibD [K11752; EC 3.5.4.26, 1.1.1.193]
  acsn021_19230: membrane protein [K09936]
  acsn021_32120: membrane protein [K09936]
  acsn021_33840: hypothetical protein [K09936]
  acsn021_19380: hypothetical protein [K07800]
  acsn021_30250: hypothetical protein [K07800]
  acsn021_19390: hypothetical protein [K07813]
  agrB_2 (acsn021_30270): accessory gene regulator [K07813]
  agrB_1 (acsn021_00260): accessory gene regulator [K07813]
  acsn021_05890: two-component sensor histidine kinase [K14982; EC 2.7.13.3]
  acsn021_31830: ABC transporter substrate-binding protein [K15580]
  acsn021_00940: peptide ABC transporter substrate-binding protein [K15580]
  acsn021_31870: peptide ABC transporter permease [K15581]
  acsn021_00930: peptide ABC transporter permease [K15581]
  acsn021_31860: peptide ABC transporter permease [K15582]
  oppC (acsn021_00920): peptide ABC transporter permease [K15582]
  acsn021_31850: ABC transporter ATP-binding protein [K15583]
  acsn021_00910: ABC transporter ATP-binding protein [K15583]
  acsn021_31840: ABC transporter ATP-binding protein [K10823]
  oppF (acsn021_00900): peptide ABC transporter ATP-binding protein [K10823]
  acsn021_14070: ABC transporter substrate-binding protein [K02035]
  acsn021_18480: ABC transporter substrate-binding protein [K02035]
  acsn021_24890: peptide ABC transporter substrate-binding protein [K02035]
  oppA (acsn021_33230): peptide ABC transporter substrate-binding protein [K02035]
  acsn021_40210: diguanylate phosphodiesterase [K02035]
  acsn021_14060: ABC transporter permease [K02033]
  appB (acsn021_18490): peptide ABC transporter permease [K02033]
  acsn021_24860: peptide ABC transporter permease [K02033]
  acsn021_33220: peptide ABC transporter permease [K02033]
  acsn021_40200: peptide ABC transporter permease [K02033]
  acsn021_14050: peptide ABC transporter permease [K02034]
  acsn021_18500: peptide ABC transporter permease [K02034]
  acsn021_24850: peptide ABC transporter permease [K02034]
  acsn021_33210: hypothetical protein [K02034]
  acsn021_40190: diguanylate cyclase [K02034]
  acsn021_14040: peptide ABC transporter ATP-binding protein [K02031]
  acsn021_18510: ABC transporter ATP-binding protein [K02031]
  acsn021_33200: ABC transporter ATP-binding protein [K02031]
  acsn021_40180: ABC transporter ATP-binding protein [K02031]
  oppD_2 (acsn021_24880): peptide ABC transporter ATP-binding protein [K02031]
  acsn021_14030: peptide ABC transporter [K02032]
  acsn021_33190: hypothetical protein [K02032]
  acsn021_24870: ABC transporter ATP-binding protein [K02032]
  appF (acsn021_18520): peptide ABC transporter ATP-binding protein [K02032]
  acsn021_45250: hypothetical protein [K03217]
  srfAD_1 (acsn021_19750): surfactin synthase thioesterase subunit [K15657]
  acsn021_10510: protein translocase subunit SecDF [K12257]
  acsn021_42340: hypothetical protein [K03073]
  secG (acsn021_32490): preprotein translocase subunit SecG [K03075]
  secY (acsn021_03630): protein translocase subunit SecY [K03076]
  acsn021_10460: hypothetical protein [K03210]
  secA (acsn021_41990): protein translocase subunit SecA [K03070; EC 7.4.2.8]
  ftsY (acsn021_26760): signal recognition particle receptor FtsY [K03110]
  ffh (acsn021_26620): signal recognition particle protein [K03106; EC 3.6.5.4]
  spo0A (acsn021_32570): stage 0 sporulation protein A [K07699]
  acsn021_23660: hypothetical protein [K01114; EC 3.1.4.3]
  spaK (acsn021_22190): two-component sensor histidine kinase [K20487; EC 2.7.13.3]
  acsn021_40900: two-component sensor histidine kinase [K20487; EC 2.7.13.3]
  acsn021_44000: hypothetical protein [K20487; EC 2.7.13.3]
  spaR (acsn021_22180): DNA-binding response regulator [K20488]
  acsn021_40910: DNA-binding response regulator [K20488]
  acsn021_43980: DNA-binding response regulator [K20488]

The pathway described above: Quorum sensing - Anaerocolumna cellulosilytica
KEGG pathway acel02024
Class: Cellular Processes > Cellular community - prokaryotes

Quorum sensing (QS) is a regulatory system that allows bacteria to share information about cell density and adjust gene expression accordingly. All QS bacteria produce and release chemical signal molecules called autoinducers (AIs) that increase in concentration as a function of cell density. The most commonly studied AIs belong to one of the following three categories: acylated homoserine lactones, also referred to as AI-1, used by Gram-negative bacteria; peptide signals, used by Gram-positive bacteria; and AI-2, used by both Gram-negative and Gram-positive bacteria. QS can be divided into at least 4 steps: production of AIs by the bacterial cell; release of AIs, either actively or passively, into the surrounding environment; recognition of AIs by specific receptors; and leading to changes in gene regulation once they exceed a threshold concentration. The processes controlled by QS include virulence, competence, conjugation, antibiotic production, motility, sporulation, and biofilm formation.
